GDP-L-fucose biosynthesis via de novo pathway in Eulacestoma nigropectus

Class: Nucleotide-sugar biosynthesis. Proteins placed by automatic annotation (unreviewed entries).

Sub-pathway: GDP-L-fucose from GDP-alpha-D-mannose
Step 1 of 2: GDP-mannose 4,6-dehydratase (EC 4.2.1.47). Genes: Gmds (EULNIG_R12199, A0A7K8DM92)
  GDP-alpha-D-mannose = GDP-4-dehydro-alpha-D-rhamnose + H2O [RHEA:23820]
Step 2 of 2: GDP-L-fucose synthase (EC 1.1.1.271). Genes: Tsta3 (EULNIG_R12067, A0A7K8DCH9)
  GDP-beta-L-fucose + NADP(+) = GDP-4-dehydro-alpha-D-rhamnose + NADPH + H(+) [RHEA:18885]
